Organism: Homo sapiens
Evidence: text mining, prediction, high-throughput screens or automatic expansion of pathway diagrams; not curated as such by hand

Text-mined or predicted regulation:
1. COL2A1 (Collagen alpha-1(II) chain) acts on [this gene product] [REACH, Sparser; PMID 30854241]
2. WNT5A (Protein Wnt-5a) acts on [this gene product] [REACH; PMID 28587781]
3. FOSB (Protein FosB) induces transcription of [this gene product] [GEREDB; PMID 18433296]
4. HOXC8 (Homeobox protein Hox-C8) induces transcription of [this gene product] [ExTRI; PMID 10224145]
5. SMAD6 (SMAD family member 6) induces transcription of [this gene product] [ExTRI; PMID 10692396]
6. Transcription factors without a cited paper, each regulates transcription of [this gene product]: BACH2 [ReMap, DoRothEA confidence D]; CEBPA, CTCF, E2F4, FOXA1, SOX2, TFAP2C [PAZAR, DoRothEA confidence D]; GATA2, TAL1 [HOCOMOCO, PAZAR, DoRothEA confidence C]; STAT1 [ARACNe-GTEx, PAZAR, DoRothEA confidence D]
7. Phosphorylation at Ser132 by MAPK1 [PhosphoNetworks]
8. Phosphorylation at Ser187 by MAPK3 [NCI-PID; PMID 9335504]
9. Phosphorylation at Ser195 by MAPK3 [NCI-PID; PMID 9335504]; BMPR1B [PhosphoNetworks]
10. Phosphorylation at Ser206 by MAPK3 [NCI-PID; PMID 9335504]; WNT5A [REACH; PMID 28587781]; COL2A1 [REACH, Sparser; PMID 30854241]; [this gene product] [REACH; PMID 30854241]; BMP4 [Sparser; PMID 29780169]
11. Phosphorylation at Ser214 by MAPK3 [NCI-PID; PMID 9335504]
12. Phosphorylation at Ser463 by CTDSP2 [NCI-PID; PMID 17085434]; CTDSPL [NCI-PID; PMID 17085434]; CTDSP1 [NCI-PID; PMID 17085434]; PPM1A [NCI-PID; PMID 16931515]; MAP3K7 [REACH; PMID 19536134]
13. Phosphorylation at Ser465 by CTDSP2 [NCI-PID; PMID 17085434]; CTDSPL [NCI-PID; PMID 17085434]; CTDSP1 [NCI-PID; PMID 17085434]; PPM1A [NCI-PID; PMID 16931515]; MAP3K7 [REACH; PMID 19536134]

Target: SMAD1
Identifier: Q15797
Protein name: SMAD family member 1